DTMP biosynthesis via salvage pathway in Profundibacter amoris

Class: Pyrimidine metabolism. Proteins placed by automatic annotation (unreviewed entries).

Sub-pathway: dTMP from thymine
Step 1 of 2: thymidine phosphorylase (EC 2.4.2.4); pyrimidine-nucleoside phosphorylase (EC 2.4.2.2). Genes: deoA (BAR1_12765, A0A347UIN8)
  thymidine + phosphate = 2-deoxy-alpha-D-ribose 1-phosphate + thymine [RHEA:16037]
